Organism: Passerina amoena. Proteins placed by automatic annotation (unreviewed entries).

Sub-pathway: N-formimidoyl-L-glutamate from L-histidine
Step 3 of 3: imidazolonepropionase (EC 3.5.2.7). Genes: Amdhd1 (PASAMO_R03350, A0A852D7P2)
  4-imidazolone-5-propanoate + H2O = N-formimidoyl-L-glutamate [RHEA:23660]

Not placed at a step:
Other members. Genes: Ftcd (PASAMO_R09827, A0A852DC00)

Pathway: L-histidine degradation into L-glutamate (amino-acid degradation) in Passerina amoena.
